One subsystem of EMBL GEMs Comamonas serinivorans DSM 26136, a genome-scale metabolic model of Comamonas serinivorans DSM 26136: 8 reactions and 6 genes.
The model file names no subsystems; reactions are grouped by the subsystem or pathway that their identifiers have in BiGG, VMH, KEGG or MetaCyc, so a group may be only a fragment of its pathway.

reaction | equation | compartment | EC | gene rule | PMID
4 hydroxyphenylacetate 3 monooxygenase FADH2 | FADH2 + O2 + 4-Hydroxyphenylacetate → FAD + H2O + 3-4-Dihydroxyphenylacetate | cytosol | 1.14.14.9 | WP_087282034.1 | -
3 4 dihydroxyphenylacetate 2 3 dioxygenase | O2 + 3-4-Dihydroxyphenylacetate → H+ + 2-Hydroxy-5-carboxymethylmuconate-Semialdehyde | cytosol | 1.13.11.15 | - | -
4 carboxy 2 hydroxymuconate 6 semialdehyde dehydrogenase | H2O + NAD+ + 2-Hydroxy-5-carboxymethylmuconate-Semialdehyde → 2 H+ + NADH + 5-Carboxymethyl-2-hydroxymuconate | cytosol | 1.2.1.60 | - | -
5 carboxymethyl 2 hydroxymuconate delta isomerase | 5-Carboxymethyl-2-hydroxymuconate → 5-Carboxy-2-oxohept-3-enedioate | cytosol | 5.3.3.10 | WP_087282339.1 | -
5 carboxy 2 oxohept 3 enedioate decarboxylation | H+ + 5-Carboxy-2-oxohept-3-enedioate → CO2 + 2-Hydroxyhepta-2-4-dienedioate | cytosol | - | WP_087283278.1 | -
2hh24dd hydratase | H2O + 2-Hydroxyhepta-2-4-dienedioate → 4-Hydroxy-2-ketopimelate | cytosol | - | WP_087280427.1 or WP_087283869.1 | -
4h2kpi Lyase | 4-Hydroxy-2-ketopimelate → Pyruvate + Succinic semialdehyde | cytosol | 4.1.2.52 | WP_087276872.1 | -
4 hydroxyphenylacetate 3 monooxygenase nadh | H+ + NADH + O2 + 4-Hydroxyphenylacetate → H2O + NAD+ + 3-4-Dihydroxyphenylacetate | cytosol | 1.14.14.9 | WP_087282034.1 | -

Genes: WP_087280427.1, WP_087283869.1, WP_087276872.1, WP_087282034.1, WP_087282339.1, WP_087283278.1

Subsystem: 4 hydroxyphenylacetate catabolism